AGORA2 Bifidobacterium scardovii JCM 12489: Pentose and glucuronate interconversions
Organism: Bifidobacterium scardovii JCM 12489
8 reactions and 13 genes.

1. L-arabinitol:NADP oxidoreductase (ABTOXy), EC 1.1.1.21
   L-arabinitol + NADP+ ⇌ L-arabinose + H+ + NADPH  (cytosol)
   Genes: g.239975.CDS.2305 or g.239975.CDS.2413

2. L-arabinose isomerase (ARAI), EC 5.3.1.4
   L-arabinose ⇌ L-Ribulose  (cytosol)
   Genes: g.239975.CDS.2350

3. lacaldehyde reductase (R-propane-1,2-diol forming) (LCARR), EC 1.1.1.77
   H+ + (R)-lactaldehyde + NADH ⇌ (R)-propane-1,2-diol + NAD+  (cytosol)
   Genes: g.239975.CDS.1213

4. ATP:D-ribulose-5-phosphate 1-phosphotransferase (PRKIN), EC 2.7.1.19
   ATP + D-ribulose 5-phosphate(2-) ⇌ ADP + H+ + D-Ribulose 1,5-bisphosphate  (cytosol)
   Genes: g.239975.CDS.92

5. L-ribulose-5-phosphate 3-epimerase (RB5PE), EC 5.1.3.22, 5.-.-.-
   L-Ribulose 5-phosphate ⇌ L-Xylulose 5-phosphate  (cytosol)
   Genes: g.239975.CDS.999 or g.239975.CDS.162

6. L-ribulose-phosphate 4-epimerase (RBP4E), EC 5.1.3.4
   L-Ribulose 5-phosphate ⇌ D-xylulose 5-phosphate(2-)  (cytosol)
   Genes: (g.239975.CDS.2429 or g.239975.CDS.1910) or g.239975.CDS.1607

7. Rhamnulose-1-phosphate aldolase (xylulose-1-phosphate) (RMPA2), EC 4.1.2.19
   L-Xylulose 1-phosphate → Dihydroxyacetone phosphate + glycolaldehyde  (cytosol)
   Genes: g.239975.CDS.1246

8. xylose isomerase (XYLI1), EC 5.3.1.5
   aldehydo-D-xylose ⇌ D-xylulose  (cytosol)
   Genes: g.239975.CDS.2260 or g.239975.CDS.2108

Genes: g.239975.CDS.2305, g.239975.CDS.2413, g.239975.CDS.2350, g.239975.CDS.1213, g.239975.CDS.92, g.239975.CDS.999, g.239975.CDS.162, g.239975.CDS.2429, g.239975.CDS.1910, g.239975.CDS.1607, g.239975.CDS.1246, g.239975.CDS.2260, g.239975.CDS.2108